EMBL GEMs Maritalea myrionectae DSM 19524: 4 hydroxyphenylacetate catabolism
Organism: Maritalea myrionectae DSM 19524
7 reactions and 6 genes.
The model file names no subsystems; reactions are grouped by the subsystem or pathway that their identifiers have in BiGG, VMH, KEGG or MetaCyc, so a group may be only a fragment of its pathway.

1. 4 hydroxyphenylacetate 3 monooxygenase nadh, EC 1.14.14.9
   H+ + NADH + O2 + 4-Hydroxyphenylacetate -> H2O + NAD+ + 3-4-Dihydroxyphenylacetate  (cytosol)
   Genes: WP_051213375.1

2. 3 4 dihydroxyphenylacetate 2 3 dioxygenase, EC 1.13.11.15
   O2 + 3-4-Dihydroxyphenylacetate -> H+ + 2-Hydroxy-5-carboxymethylmuconate-Semialdehyde  (cytosol)

3. 4 carboxy 2 hydroxymuconate 6 semialdehyde dehydrogenase, EC 1.2.1.60
   H2O + NAD+ + 2-Hydroxy-5-carboxymethylmuconate-Semialdehyde -> 2 H+ + NADH + 5-Carboxymethyl-2-hydroxymuconate  (cytosol)
   Genes: WP_027835616.1

4. 5 carboxymethyl 2 hydroxymuconate delta isomerase, EC 5.3.3.10
   5-Carboxymethyl-2-hydroxymuconate -> 5-Carboxy-2-oxohept-3-enedioate  (cytosol)
   Genes: WP_027835617.1

5. 5 carboxy 2 oxohept 3 enedioate decarboxylation
   H+ + 5-Carboxy-2-oxohept-3-enedioate -> CO2 + 2-Hydroxyhepta-2-4-dienedioate  (cytosol)
   Genes: WP_027833337.1

6. 2hh24dd hydratase
   H2O + 2-Hydroxyhepta-2-4-dienedioate -> 4-Hydroxy-2-ketopimelate  (cytosol)
   Genes: WP_027835613.1

7. 4h2kpi Lyase, EC 4.1.2.52
   4-Hydroxy-2-ketopimelate -> Pyruvate + Succinic semialdehyde  (cytosol)
   Genes: WP_036222989.1

Genes: WP_027835613.1, WP_036222989.1, WP_027835616.1, WP_027835617.1, WP_051213375.1, WP_027833337.1